One subsystem of AGORA2 Serratia fonticola RB 25, a genome-scale metabolic model of Serratia fonticola RB 25, version 2.01: 232 reactions and 36 genes (part 1 of 2).

1. 14-methyl-hexa-decanoyl-ACP[acyl-carrier-protein] transferase, EC 2.3.1.180
   14-methyl-hexa-decanoyl-ACP + CoA ⇌ acyl carrier protein + fa12coa,Anteiso-C17:0 CoA Anteisoheptadecanoyl-CoA  (cytosol)
   Genes: g.214943.CDS.677 or g.214943.CDS.430 or g.214943.CDS.4154 or g.214943.CDS.748

2. 2-methylbutanoyl-CoA[acyl-carrier-protein] transferase, EC 2.3.1.180
   2-methylbutanoyl-CoA(4-) + acyl carrier protein ⇌ 2-methylbutanoyl-ACP,2-methylbutyryl-ACP + CoA  (cytosol)
   Genes: g.214943.CDS.4154 or g.214943.CDS.748 or g.214943.CDS.677 or g.214943.CDS.430

3. 12-methyl-tetra-decanoyl-ACP[acyl-carrier-protein] transferase, EC 2.3.1.180
   12-methyl-tetra-decanoyl-ACP + CoA ⇌ acyl carrier protein + fa4coa,Anteiso-C15:0 CoA Anteisopentadecanoyl-CoA  (cytosol)
   Genes: g.214943.CDS.430 or g.214943.CDS.677 or g.214943.CDS.748 or g.214943.CDS.4154

4. 2-methylpropionyl-CoA[acyl-carrier-protein] transferase, EC 2.3.1.180
   acyl carrier protein + isobutyryl-CoA(4-) ⇌ 2-methylpropionyl-ACP,isobutyryl-ACP + CoA  (cytosol)
   Genes: g.214943.CDS.677 or g.214943.CDS.430 or g.214943.CDS.4154 or g.214943.CDS.748

5. 14-methyl-pentadecanoyl-ACP[acyl-carrier-protein] transferase, EC 2.3.1.180
   14-methyl-pentadecanoyl-ACP + CoA ⇌ acyl carrier protein + fa6coa,Iso-C16:0 CoA Isohexadecanoyl-CoA  (cytosol)
   Genes: g.214943.CDS.4154 or g.214943.CDS.748 or g.214943.CDS.677 or g.214943.CDS.430

6. 15-methyl-hexa-decanoyl-ACP[acyl-carrier-protein] transferase, EC 2.3.1.180
   15-methyl-hexa-decanoyl-ACP + CoA ⇌ acyl carrier protein + fa11coa, Iso-C17:0 CoA Isoheptadecanoyl-CoA  (cytosol)
   Genes: g.214943.CDS.748 or g.214943.CDS.4154 or g.214943.CDS.430 or g.214943.CDS.677

7. 13-methyl-tetra-decanoyl-ACP[acyl-carrier-protein] transferase, EC 2.3.1.180
   13-methyl-tetra-decanoyl-ACP + CoA ⇌ acyl carrier protein + fa3coa,Iso-C15:0 CoA Isopentadecanoyl-CoA  (cytosol)
   Genes: g.214943.CDS.4154 or g.214943.CDS.748 or g.214943.CDS.677 or g.214943.CDS.430

8. 12-methyl-tridecanoyl-ACP[acyl-carrier-protein] transferase, EC 2.3.1.180
   12-methyl-tridecanoyl-ACP + CoA ⇌ acyl carrier protein + fa1coa,Iso-C14:0 CoA Isotetradecanoyl-CoA  (cytosol)
   Genes: g.214943.CDS.748 or g.214943.CDS.4154 or g.214943.CDS.430 or g.214943.CDS.677

9. 3-methylbutanoyl-CoA[acyl-carrier-protein] transferase, EC 2.3.1.180
   acyl carrier protein + Isovaleryl-CoA ⇌ 3-methylbutanoyl-ACP,isovaleryl-ACP + CoA  (cytosol)
   Genes: g.214943.CDS.748 or g.214943.CDS.4154 or g.214943.CDS.430 or g.214943.CDS.677

10. hexadecanoyl-ACP[acyl-carrier-protein] transferase, EC 2.3.1.180
   CoA + Palmitoyl-ACP (n-C16:0ACP) ⇌ acyl carrier protein + Palmitoyl-CoA (n-C16:0CoA)  (cytosol)
   Genes: g.214943.CDS.4154 or g.214943.CDS.748 or g.214943.CDS.677 or g.214943.CDS.430

11. stearyl-ACP[acyl-carrier-protein] transferase, EC 2.3.1.180
   CoA + Octadecanoyl-ACP (n-C18:0ACP) ⇌ acyl carrier protein + Stearoyl-CoA (n-C18:0CoA)  (cytosol)
   Genes: g.214943.CDS.4154 or g.214943.CDS.748 or g.214943.CDS.677 or g.214943.CDS.430

12. tetradecanoyl-ACP[acyl-carrier-protein] transferase, EC 2.3.1.180
   CoA + Myristoyl-ACP (n-C14:0ACP) ⇌ acyl carrier protein + Tetradecanoyl-CoA (n-C14:0CoA)  (cytosol)
   Genes: g.214943.CDS.748 or g.214943.CDS.4154 or g.214943.CDS.430 or g.214943.CDS.677

13. myristoyl-1-acylglycerol-3-phosphate O-acyltransferase, EC 2.3.1.51
   1-tetradecanoyl-sn-glycerol 3-phosphate + Tetradecanoyl-CoA (n-C14:0CoA) → CoA + 1,2-ditetradecanoyl-sn-glycerol 3-phosphate  (cytosol)
   Genes: g.214943.CDS.2803 or g.214943.CDS.2477 or g.214943.CDS.1589

14. CDP-diacylglycerol synthetase (n-C14:0), EC 2.7.7.41
   CTP + H+ + 1,2-ditetradecanoyl-sn-glycerol 3-phosphate → CDP-1,2-ditetradecanoylglycerol + Diphosphate  (cytosol)
   Genes: g.214943.CDS.1820 or g.214943.CDS.2070

15. CDP-Diacylglycerol pyrophostatase (n-C14:0), EC 3.6.1.26
   CDP-1,2-ditetradecanoylglycerol + H2O → CMP + 2 H+ + 1,2-ditetradecanoyl-sn-glycerol 3-phosphate  (cytosol)
   Genes: g.214943.CDS.3294

16. Phospholipase A1 (phosphatidate, n-C14:0), EC 3.1.1.32
   H2O + 1,2-ditetradecanoyl-sn-glycerol 3-phosphate → 2-tetradecanoyl-sn-glycerol 3-phosphate + tetradecanoate (n-C14:0)  (cytosol)
   Genes: g.214943.CDS.2909

17. Lysophospholipase L2 (2-acylglycerophosphotidate, n-C14:0), EC 3.1.1.5
   2-tetradecanoyl-sn-glycerol 3-phosphate + H2O → Glycerol 3-phosphate + 2 H+ + tetradecanoate (n-C14:0)  (cytosol)
   Genes: g.214943.CDS.2460

18. glycerol-3-phosphate acyltransferase (C12:0), EC 2.3.1.15
   Dodecanoyl-ACP (n-C12:0ACP) + Glycerol 3-phosphate → 1-acyl-sn-glycerol 3-phosphate(2-) + acyl carrier protein  (cytosol)
   Genes: g.214943.CDS.1771 or (g.214943.CDS.4618 and g.214943.CDS.1934)

19. 1-tetradecanoyl-sn-glycerol 3-phosphate O-acyltransferase (n-C12:0), EC 2.3.1.51
   1-acyl-sn-glycerol 3-phosphate(2-) + Dodecanoyl-ACP (n-C12:0ACP) → acyl carrier protein + 1,2-didodecanoyl-sn-glycerol 3-phosphate  (cytosol)
   Genes: g.214943.CDS.1589 or g.214943.CDS.2477 or g.214943.CDS.2803

20. CDP-diacylglycerol synthetase (n-C12:0), EC 2.7.7.41
   CTP + H+ + 1,2-didodecanoyl-sn-glycerol 3-phosphate → CDP-1,2-didodecanoylglycerol + Diphosphate  (cytosol)
   Genes: g.214943.CDS.2070 or g.214943.CDS.1820

21. CDP-Diacylglycerol pyrophostatase (n-C12:0), EC 3.6.1.26
   CDP-1,2-didodecanoylglycerol + H2O → CMP + 2 H+ + 1,2-didodecanoyl-sn-glycerol 3-phosphate  (cytosol)
   Genes: g.214943.CDS.3294

22. Phospholipase A1 (phosphatidate, n-C12:0), EC 3.1.1.32
   H2O + 1,2-didodecanoyl-sn-glycerol 3-phosphate → 2-dodecanoyl-sn-glycerol 3-phosphate + laurate  (cytosol)
   Genes: g.214943.CDS.2909

23. Lysophospholipase L2 (2-acylglycerophosphotidate, n-C12:0), EC 3.1.1.5
   2-dodecanoyl-sn-glycerol 3-phosphate + H2O → laurate + Glycerol 3-phosphate + 2 H+  (cytosol)
   Genes: g.214943.CDS.2460

24. glycerol-3-phosphate acyltransferase (C14:0), EC 2.3.1.15
   Glycerol 3-phosphate + Myristoyl-ACP (n-C14:0ACP) → 1-tetradecanoyl-sn-glycerol 3-phosphate + acyl carrier protein  (cytosol)
   Genes: g.214943.CDS.1771 or (g.214943.CDS.4618 and g.214943.CDS.1934)

25. 1-tetradecanoyl-sn-glycerol 3-phosphate O-acyltransferase (n-C14:0), EC 2.3.1.51
   1-tetradecanoyl-sn-glycerol 3-phosphate + Myristoyl-ACP (n-C14:0ACP) → acyl carrier protein + 1,2-ditetradecanoyl-sn-glycerol 3-phosphate  (cytosol)
   Genes: g.214943.CDS.2477 or g.214943.CDS.1589 or g.214943.CDS.2803

26. Phospholipase A2 (phosphatidate, n-C14:0), EC 3.1.1.4
   H2O + 1,2-ditetradecanoyl-sn-glycerol 3-phosphate → 1-tetradecanoyl-sn-glycerol 3-phosphate + H+ + tetradecanoate (n-C14:0)  (cytosol)
   Genes: g.214943.CDS.2909

27. Lysophospholipase L1 (2-acylglycerophosphotidate, n-C14:0), EC 3.1.1.5
   1-tetradecanoyl-sn-glycerol 3-phosphate + H2O → Glycerol 3-phosphate + H+ + tetradecanoate (n-C14:0)  (cytosol)
   Genes: g.214943.CDS.2460

28. glycerol-3-phosphate acyltransferase (C14:1), EC 2.3.1.15
   Glycerol 3-phosphate + cis-tetradec-7-enoyl-[acyl-carrier protein] (n-C14:1) → 1-tetradec-7-enoyl-sn-glycerol 3-phosphate + acyl carrier protein  (cytosol)
   Genes: g.214943.CDS.1771 or (g.214943.CDS.1934 and g.214943.CDS.4618)

29. 1-tetradec-7-enoyl-sn-glycerol 3-phosphate O-acyltransferase (n-C14:1), EC 2.3.1.51
   1-tetradec-7-enoyl-sn-glycerol 3-phosphate + cis-tetradec-7-enoyl-[acyl-carrier protein] (n-C14:1) → acyl carrier protein + 1,2-ditetradec-7-enoyl-sn-glycerol 3-phosphate  (cytosol)
   Genes: g.214943.CDS.2803 or g.214943.CDS.1589 or g.214943.CDS.2477

30. CDP-diacylglycerol synthetase (n-C14:1), EC 2.7.7.41
   CTP + H+ + 1,2-ditetradec-7-enoyl-sn-glycerol 3-phosphate → CDP-1,2-ditetradec-7-enoylglycerol + Diphosphate  (cytosol)
   Genes: g.214943.CDS.2070 or g.214943.CDS.1820

31. CDP-Diacylglycerol pyrophostatase (n-C14:1), EC 3.6.1.26
   CDP-1,2-ditetradec-7-enoylglycerol + H2O → CMP + 2 H+ + 1,2-ditetradec-7-enoyl-sn-glycerol 3-phosphate  (cytosol)
   Genes: g.214943.CDS.3294

32. Phospholipase A1 (phosphatidate, n-C14:1), EC 3.1.1.32
   H2O + 1,2-ditetradec-7-enoyl-sn-glycerol 3-phosphate → 2-tetradec-7-enoyl-sn-glycerol 3-phosphate + tetradecenoate (n-C14:1)  (cytosol)
   Genes: g.214943.CDS.2909

33. Lysophospholipase L2 (2-acylglycerophosphotidate, n-C14:1), EC 3.1.1.5
   2-tetradec-7-enoyl-sn-glycerol 3-phosphate + H2O → Glycerol 3-phosphate + 2 H+ + tetradecenoate (n-C14:1)  (cytosol)
   Genes: g.214943.CDS.2460

34. glycerol-3-phosphate acyltransferase (C16:0), EC 2.3.1.15
   Glycerol 3-phosphate + Palmitoyl-ACP (n-C16:0ACP) → 1-hexadecanoyl-sn-glycerol 3-phosphate + acyl carrier protein  (cytosol)
   Genes: g.214943.CDS.1771 or (g.214943.CDS.4618 and g.214943.CDS.1934)

35. palmitoyl-1-acylglycerol-3-phosphate O-acyltransferase, EC 2.3.1.51
   1-hexadecanoyl-sn-glycerol 3-phosphate + Palmitoyl-CoA (n-C16:0CoA) → CoA + 1,2-dihexadecanoyl-sn-glycerol 3-phosphate  (cytosol)
   Genes: g.214943.CDS.2803 or g.214943.CDS.2477 or g.214943.CDS.1589

36. CDP-diacylglycerol synthetase (n-C16:0), EC 2.7.7.41
   CTP + H+ + 1,2-dihexadecanoyl-sn-glycerol 3-phosphate → CDP-1,2-dihexadecanoylglycerol + Diphosphate  (cytosol)
   Genes: g.214943.CDS.2070 or g.214943.CDS.1820

37. CDP-Diacylglycerol pyrophostatase (n-C16:0), EC 3.6.1.26
   CDP-1,2-dihexadecanoylglycerol + H2O → CMP + 2 H+ + 1,2-dihexadecanoyl-sn-glycerol 3-phosphate  (cytosol)
   Genes: g.214943.CDS.3294

38. Phospholipase A1 (phosphatidate, n-C16:0), EC 3.1.1.32
   H2O + 1,2-dihexadecanoyl-sn-glycerol 3-phosphate → 2-hexadecanoyl-sn-glycerol 3-phosphate + Hexadecanoate (n-C16:0)  (cytosol)
   Genes: g.214943.CDS.2909

39. Lysophospholipase L2 (2-acylglycerophosphotidate, n-C16:0), EC 3.1.1.5
   2-hexadecanoyl-sn-glycerol 3-phosphate + H2O → Glycerol 3-phosphate + 2 H+ + Hexadecanoate (n-C16:0)  (cytosol)
   Genes: g.214943.CDS.2460

40. glycerol-3-phosphate acyltransferase (C16:1), EC 2.3.1.15
   Glycerol 3-phosphate + cis-hexadec-9-enoyl-[acyl-carrier protein] (n-C16:1) → 1-hexadec-9-enoyl-sn-glycerol 3-phosphate + acyl carrier protein  (cytosol)
   Genes: g.214943.CDS.1771 or (g.214943.CDS.1934 and g.214943.CDS.4618)

41. 1-hexadec-7-enoyl-sn-glycerol 3-phosphate O-acyltransferase (n-C16:1), EC 2.3.1.51
   1-hexadec-9-enoyl-sn-glycerol 3-phosphate + cis-hexadec-9-enoyl-[acyl-carrier protein] (n-C16:1) → acyl carrier protein + 1,2-dihexadec-9-enoyl-sn-glycerol 3-phosphate  (cytosol)
   Genes: g.214943.CDS.2803 or g.214943.CDS.1589 or g.214943.CDS.2477

42. CDP-diacylglycerol synthetase (n-C16:1), EC 2.7.7.41
   CTP + H+ + 1,2-dihexadec-9-enoyl-sn-glycerol 3-phosphate → CDP-1,2-dihexadec-9-enoylglycerol + Diphosphate  (cytosol)
   Genes: g.214943.CDS.1820 or g.214943.CDS.2070

43. CDP-Diacylglycerol pyrophostatase (n-C16:1), EC 3.6.1.26
   CDP-1,2-dihexadec-9-enoylglycerol + H2O → CMP + 2 H+ + 1,2-dihexadec-9-enoyl-sn-glycerol 3-phosphate  (cytosol)
   Genes: g.214943.CDS.3294

44. Phospholipase A1 (phosphatidate, n-C16:1), EC 3.1.1.32
   H2O + 1,2-dihexadec-9-enoyl-sn-glycerol 3-phosphate → 2-hexadec-9-enoyl-sn-glycerol 3-phosphate + Hexadecenoate (n-C16:1)  (cytosol)
   Genes: g.214943.CDS.2909

45. Lysophospholipase L2 (2-acylglycerophosphotidate, n-C16:1), EC 3.1.1.5
   2-hexadec-9-enoyl-sn-glycerol 3-phosphate + H2O → Glycerol 3-phosphate + 2 H+ + Hexadecenoate (n-C16:1)  (cytosol)
   Genes: g.214943.CDS.2460

46. glycerol-3-phosphate acyltransferase (C18:0), EC 2.3.1.15
   Glycerol 3-phosphate + Octadecanoyl-ACP (n-C18:0ACP) → 1-octadecanoyl-sn-glycerol 3-phosphate + acyl carrier protein  (cytosol)
   Genes: g.214943.CDS.1771 or (g.214943.CDS.4618 and g.214943.CDS.1934)

47. stearoyl-1-acylglycerol-3-phosphate O-acyltransferase, EC 2.3.1.51
   1-octadecanoyl-sn-glycerol 3-phosphate + Stearoyl-CoA (n-C18:0CoA) → CoA + 1,2-dioctadecanoyl-sn-glycerol 3-phosphate  (cytosol)
   Genes: g.214943.CDS.2477 or g.214943.CDS.1589 or g.214943.CDS.2803

48. CDP-diacylglycerol synthetase (n-C18:0), EC 2.7.7.41
   CTP + H+ + 1,2-dioctadecanoyl-sn-glycerol 3-phosphate → CDP-1,2-dioctadecanoylglycerol + Diphosphate  (cytosol)
   Genes: g.214943.CDS.1820 or g.214943.CDS.2070

49. CDP-Diacylglycerol pyrophostatase (n-C18:0), EC 3.6.1.26
   CDP-1,2-dioctadecanoylglycerol + H2O → CMP + 2 H+ + 1,2-dioctadecanoyl-sn-glycerol 3-phosphate  (cytosol)
   Genes: g.214943.CDS.3294

50. Phospholipase A1 (phosphatidate, n-C18:0), EC 3.1.1.32
   H2O + 1,2-dioctadecanoyl-sn-glycerol 3-phosphate → 2-octadecanoyl-sn-glycerol 3-phosphate + octadecanoate (n-C18:0)  (cytosol)
   Genes: g.214943.CDS.2909

51. Lysophospholipase L2 (2-acylglycerophosphotidate, n-C18:0), EC 3.1.1.5
   2-octadecanoyl-sn-glycerol 3-phosphate + H2O → Glycerol 3-phosphate + 2 H+ + octadecanoate (n-C18:0)  (cytosol)
   Genes: g.214943.CDS.2460

52. glycerol-3-phosphate acyltransferase (C18:1), EC 2.3.1.15
   Glycerol 3-phosphate + cis-octadec-11-enoyl-[acyl-carrier protein] (n-C18:1) → 1-octadec-11-enoyl-sn-glycerol 3-phosphate + acyl carrier protein  (cytosol)
   Genes: g.214943.CDS.1771 or (g.214943.CDS.4618 and g.214943.CDS.1934)

53. 1-octadec-7-enoyl-sn-glycerol 3-phosphate O-acyltransferase (n-C18:1), EC 2.3.1.51
   1-octadec-11-enoyl-sn-glycerol 3-phosphate + cis-octadec-11-enoyl-[acyl-carrier protein] (n-C18:1) → acyl carrier protein + 1,2-dioctadec-11-enoyl-sn-glycerol 3-phosphate  (cytosol)
   Genes: g.214943.CDS.1589 or g.214943.CDS.2477 or g.214943.CDS.2803

54. CDP-diacylglycerol synthetase (n-C18:1), EC 2.7.7.41
   CTP + H+ + 1,2-dioctadec-11-enoyl-sn-glycerol 3-phosphate → CDP-1,2-dioctadec-11-enoylglycerol + Diphosphate  (cytosol)
   Genes: g.214943.CDS.1820 or g.214943.CDS.2070

55. CDP-Diacylglycerol pyrophostatase (n-C18:1), EC 3.6.1.26
   CDP-1,2-dioctadec-11-enoylglycerol + H2O → CMP + 2 H+ + 1,2-dioctadec-11-enoyl-sn-glycerol 3-phosphate  (cytosol)
   Genes: g.214943.CDS.3294

56. Phospholipase A1 (phosphatidate, n-C18:1), EC 3.1.1.32
   H2O + 1,2-dioctadec-11-enoyl-sn-glycerol 3-phosphate → 2-octadec-11-enoyl-sn-glycerol 3-phosphate + octadecenoate (n-C18:1)  (cytosol)
   Genes: g.214943.CDS.2909

57. Lysophospholipase L2 (2-acylglycerophosphotidate, n-C18:1), EC 3.1.1.5
   2-octadec-11-enoyl-sn-glycerol 3-phosphate + H2O → Glycerol 3-phosphate + 2 H+ + octadecenoate (n-C18:1)  (cytosol)
   Genes: g.214943.CDS.2460

58. anteisopentadecanoyl-glycerol-3-phosphate O-acyltransferase, EC 2.3.1.15
   fa4coa,Anteiso-C15:0 CoA Anteisopentadecanoyl-CoA + Glycerol 3-phosphate + H+ → 1-anteisopentadecanoyl-sn-glycerol 3-phosphate (12-methyl-tetradecanoyl, anteiso-C15) + CoA  (cytosol)
   Genes: g.214943.CDS.1771 or (g.214943.CDS.1934 and g.214943.CDS.4618)

59. anteisopentadecanoyl-1-acylglycerol-3-phosphate O-acyltransferase, EC 2.3.1.51
   1-anteisopentadecanoyl-sn-glycerol 3-phosphate (12-methyl-tetradecanoyl, anteiso-C15) + fa4coa,Anteiso-C15:0 CoA Anteisopentadecanoyl-CoA → CoA + H+ + 1,2-dianteisopentadecanoyl-sn-glycerol 3-phosphate (12-methyl-tetradecanoyl, anteiso-C15)  (cytosol)
   Genes: g.214943.CDS.1589 or g.214943.CDS.2477 or g.214943.CDS.2803

60. anteisopentadecanoyl-phosphatidate cytidylyltransferase, EC 2.7.7.41
   CTP + H+ + 1,2-dianteisopentadecanoyl-sn-glycerol 3-phosphate (12-methyl-tetradecanoyl, anteiso-C15) → CDP-1,2-dianteisopentadecanoylglycerol (12-methyl-tetradecanoyl, anteiso-C15) + Diphosphate  (cytosol)
   Genes: g.214943.CDS.1820 or g.214943.CDS.2070

61. anteisopentadecanoyl-CDPdiacylglycerolsn-glycerol-3-phosphate 3-phosphatidyltransferase, EC 2.7.8.5
   CDP-1,2-dianteisopentadecanoylglycerol (12-methyl-tetradecanoyl, anteiso-C15) + Glycerol 3-phosphate → CMP + H+ + Phosphatidylglycerophosphate (12-methyl-tetradecanoyl, anteiso-C15)  (cytosol)
   Genes: g.214943.CDS.2455 or g.214943.CDS.543

62. anteisopentadecanoyl-Phosphatidylglycerophosphate phosphohydrolase, EC 3.1.3.27
   H2O + Phosphatidylglycerophosphate (12-methyl-tetradecanoyl, anteiso-C15) → Phosphatidylglycerol (12-methyl-tetradecanoyl, anteiso-C15) + phosphate  (cytosol)
   Genes: g.214943.CDS.3413 or g.214943.CDS.34

63. anteisopentadecanoyl-cardiolipin synthase, EC 2.7.8.-
   2 Phosphatidylglycerol (12-methyl-tetradecanoyl, anteiso-C15) ⇌ cardiolipin (12-methyl-tetradecanoyl, anteiso-C15) + Glycerol  (cytosol)
   Genes: g.214943.CDS.440

64. myristoyl-cardiolipin synthase, EC 2.7.8.-
   2 Phosphatidylglycerol (ditetradecanoyl, n-C14:0) ⇌ cardiolipin (tetratetradecanoyl, n-C14:0) + Glycerol  (cytosol)
   Genes: g.214943.CDS.440

65. palmitoyl-cardiolipin synthase, EC 2.7.8.-
   2 Phosphatidylglycerol (dihexadecanoyl, n-C16:0) ⇌ cardiolipin (tetrahexadecanoyl, n-C16:0) + Glycerol  (cytosol)
   Genes: g.214943.CDS.440

66. stearoyl-cardiolipin synthase, EC 2.7.8.-
   2 Phosphatidylglycerol (dioctadecanoyl, n-C18:0) ⇌ cardiolipin (tetraoctadecanoyl, n-C18:0) + Glycerol  (cytosol)
   Genes: g.214943.CDS.440

67. anteisoheptadecanoyl-cardiolipin synthase, EC 2.7.8.-
   2 Phosphatidylglycerol (14-methyl-hexadecanoyl, anteiso-C17) ⇌ cardiolipin (14-methyl-hexadecanoyl, anteiso-C17) + Glycerol  (cytosol)
   Genes: g.214943.CDS.440

68. isotetradecanoyl-cardiolipin synthase, EC 2.7.8.-
   2 Phosphatidylglycerol (12-methyltridecanoyl, iso-C14) ⇌ cardiolipin (12-methyl-tridecanoyl, iso-C14) + Glycerol  (cytosol)
   Genes: g.214943.CDS.440

69. isopentadecanoyl-cardiolipin synthase, EC 2.7.8.-
   2 Phosphatidylglycerol (13-methyltetradecanoyl, iso-C15) ⇌ cardiolipin (13-methyl-tetradecanoyl, iso-C15) + Glycerol  (cytosol)
   Genes: g.214943.CDS.440

70. isohexadecanoyl-cardiolipin synthase, EC 2.7.8.-
   2 Phosphatidylglycerol (14-methylpentadecanoyl, iso-C16) ⇌ cardiolipin (14-methyl-pentadecanoyl, iso-C16) + Glycerol  (cytosol)
   Genes: g.214943.CDS.440

71. isoheptadecanoyl-cardiolipin synthase, EC 2.7.8.-
   2 Phosphatidylglycerol (15-methyl-hexadecanoyl, iso-C17) ⇌ cardiolipin (15-methyl-hexadecanoyl, iso-C17) + Glycerol  (cytosol)
   Genes: g.214943.CDS.440

72. Glycerol Kinase, EC 2.7.1.30
   ATP + Glycerol → ADP + Glycerol 3-phosphate + H+  (cytosol)
   Genes: g.214943.CDS.2295

73. anteisoheptadecanoyl-glycerol-3-phosphate O-acyltransferase, EC 2.3.1.15
   fa12coa,Anteiso-C17:0 CoA Anteisoheptadecanoyl-CoA + Glycerol 3-phosphate → 1-anteisoheptadecanoyl-sn-glycerol 3-phosphate (14-methyl-hexadecanoyl, anteiso-C17) + CoA  (cytosol)
   Genes: g.214943.CDS.1771 or (g.214943.CDS.1934 and g.214943.CDS.4618)

74. anteisoheptadecanoyl-1-acylglycerol-3-phosphate O-acyltransferase, EC 2.3.1.51
   1-anteisoheptadecanoyl-sn-glycerol 3-phosphate (14-methyl-hexadecanoyl, anteiso-C17) + fa12coa,Anteiso-C17:0 CoA Anteisoheptadecanoyl-CoA → CoA + 1,2-dianteisoheptadecanoyl-sn-glycerol 3-phosphate (14-methyl-hexadecanoyl, anteiso-C17)  (cytosol)
   Genes: g.214943.CDS.1589 or g.214943.CDS.2477 or g.214943.CDS.2803

75. anteisoheptadecanoyl-phosphatidate cytidylyltransferase, EC 2.7.7.41
   CTP + H+ + 1,2-dianteisoheptadecanoyl-sn-glycerol 3-phosphate (14-methyl-hexadecanoyl, anteiso-C17) → CDP-1,2-dianteisoheptadecanoylglycerol (14-methyl-hexadecanoyl, anteiso-C17) + Diphosphate  (cytosol)
   Genes: g.214943.CDS.1820 or g.214943.CDS.2070

76. anteisoheptadecanoyl-CDPdiacylglycerolsn-glycerol-3-phosphate 3-phosphatidyltransferase, EC 2.7.8.5
   CDP-1,2-dianteisoheptadecanoylglycerol (14-methyl-hexadecanoyl, anteiso-C17) + Glycerol 3-phosphate → CMP + H+ + Phosphatidylglycerophosphate (14-methyl-hexadecanoyl, anteiso-C17)  (cytosol)
   Genes: g.214943.CDS.543 or g.214943.CDS.2455

77. anteisoheptadecanoyl-Phosphatidylglycerophosphate phosphohydrolase, EC 3.1.3.27
   H2O + Phosphatidylglycerophosphate (14-methyl-hexadecanoyl, anteiso-C17) → Phosphatidylglycerol (14-methyl-hexadecanoyl, anteiso-C17) + phosphate  (cytosol)
   Genes: g.214943.CDS.3413 or g.214943.CDS.34

78. anteisoheptadecanoyl-CDPdiacylglycerol-serine O-phosphatidyltransferase, EC 2.7.8.8
   CDP-1,2-dianteisoheptadecanoylglycerol (14-methyl-hexadecanoyl, anteiso-C17) + L-serine → CMP + H+ + Phosphatidylserine (14-methyl-hexadecanoyl, anteiso-C17)  (cytosol)
   Genes: g.214943.CDS.1048

79. anteisoheptadecanoyl-phosphatidylserine decarboxylase, EC 4.1.1.65
   H+ + Phosphatidylserine (14-methyl-hexadecanoyl, anteiso-C17) → CO2 + Phosphatidylethanolamine (14-methyl-hexadecanoyl, anteiso-C17)  (cytosol)
   Genes: g.214943.CDS.2193

80. isotetradecanoyl-glycerol-3-phosphate O-acyltransferase, EC 2.3.1.15
   Glycerol 3-phosphate + H+ + fa1coa,Iso-C14:0 CoA Isotetradecanoyl-CoA → 1-isotetradecanoyl-sn-glycerol 3-phosphate (12-methyl-tridecanoyl, iso-C14) + CoA  (cytosol)
   Genes: g.214943.CDS.1771 or (g.214943.CDS.1934 and g.214943.CDS.4618)

81. isotetradecanoyl-1-acylglycerol-3-phosphate O-acyltransferase, EC 2.3.1.51
   1-isotetradecanoyl-sn-glycerol 3-phosphate (12-methyl-tridecanoyl, iso-C14) + fa1coa,Iso-C14:0 CoA Isotetradecanoyl-CoA → CoA + H+ + 1,2-diisotetradecanoyl-sn-glycerol 3-phosphate (12-methyl-tridecanoyl, iso-C14)  (cytosol)
   Genes: g.214943.CDS.2803 or g.214943.CDS.2477 or g.214943.CDS.1589

82. isotetradecanoyl-phosphatidate cytidylyltransferase, EC 2.7.7.41
   CTP + H+ + 1,2-diisotetradecanoyl-sn-glycerol 3-phosphate (12-methyl-tridecanoyl, iso-C14) → CDP-1,2-diisotetradecanoylglycerol (12-methyl-tridecanoyl, iso-C14) + Diphosphate  (cytosol)
   Genes: g.214943.CDS.1820 or g.214943.CDS.2070

83. isotetradecanoyl-CDPdiacylglycerolsn-glycerol-3-phosphate 3-phosphatidyltransferase, EC 2.7.8.5
   CDP-1,2-diisotetradecanoylglycerol (12-methyl-tridecanoyl, iso-C14) + Glycerol 3-phosphate → CMP + H+ + Phosphatidylglycerophosphate (12-methyltridecanoyl, iso-C14)  (cytosol)
   Genes: g.214943.CDS.543 or g.214943.CDS.2455

84. isotetradecanoyl-Phosphatidylglycerophosphate phosphohydrolase, EC 3.1.3.27
   H2O + Phosphatidylglycerophosphate (12-methyltridecanoyl, iso-C14) → Phosphatidylglycerol (12-methyltridecanoyl, iso-C14) + phosphate  (cytosol)
   Genes: g.214943.CDS.3413 or g.214943.CDS.34

85. isotetradecanoyl-CDPdiacylglycerol-serine O-phosphatidyltransferase, EC 2.7.8.8
   CDP-1,2-diisotetradecanoylglycerol (12-methyl-tridecanoyl, iso-C14) + L-serine → CMP + H+ + Phosphatidylserine (12-methyl-tridecanoyl, iso-C14)  (cytosol)
   Genes: g.214943.CDS.1048

86. isotetradecanoyl-phosphatidylserine decarboxylase, EC 4.1.1.65
   H+ + Phosphatidylserine (12-methyl-tridecanoyl, iso-C14) → CO2 + Phosphatidylethanolamine (12-methyl-tridecanoyl, iso-C14)  (cytosol)
   Genes: g.214943.CDS.2193

87. isopentadecanoyl-glycerol-3-phosphate O-acyltransferase, EC 2.3.1.15
   Glycerol 3-phosphate + H+ + fa3coa,Iso-C15:0 CoA Isopentadecanoyl-CoA → 1-isopentadecanoyl-sn-glycerol 3-phosphate (13-methyl-tetradecanoyl, iso-C15) + CoA  (cytosol)
   Genes: g.214943.CDS.1771 or (g.214943.CDS.1934 and g.214943.CDS.4618)

88. isopentadecanoyl-1-acylglycerol-3-phosphate O-acyltransferase, EC 2.3.1.51
   1-isopentadecanoyl-sn-glycerol 3-phosphate (13-methyl-tetradecanoyl, iso-C15) + fa3coa,Iso-C15:0 CoA Isopentadecanoyl-CoA → CoA + H+ + 1,2-diisopentadecanoyl-sn-glycerol 3-phosphate (13-methyl-tetradecanoyl, iso-C15)  (cytosol)
   Genes: g.214943.CDS.2803 or g.214943.CDS.2477 or g.214943.CDS.1589

89. isopentadecanoyl-phosphatidate cytidylyltransferase, EC 2.7.7.41
   CTP + H+ + 1,2-diisopentadecanoyl-sn-glycerol 3-phosphate (13-methyl-tetradecanoyl, iso-C15) → CDP-1,2-diisopentadecanoylglycerol (13-methyl-tetradecanoyl, iso-C15) + Diphosphate  (cytosol)
   Genes: g.214943.CDS.1820 or g.214943.CDS.2070

90. isopentadecanoyl-CDPdiacylglycerolsn-glycerol-3-phosphate 3-phosphatidyltransferase, EC 2.7.8.5
   CDP-1,2-diisopentadecanoylglycerol (13-methyl-tetradecanoyl, iso-C15) + Glycerol 3-phosphate → CMP + H+ + Phosphatidylglycerophosphate (13-methyltetradecanoyl, iso-C15)  (cytosol)
   Genes: g.214943.CDS.2455 or g.214943.CDS.543

91. isopentadecanoyl-Phosphatidylglycerophosphate phosphohydrolase, EC 3.1.3.27
   H2O + Phosphatidylglycerophosphate (13-methyltetradecanoyl, iso-C15) → Phosphatidylglycerol (13-methyltetradecanoyl, iso-C15) + phosphate  (cytosol)
   Genes: g.214943.CDS.3413 or g.214943.CDS.34

92. isopentadecanoyl-CDPdiacylglycerol-serine O-phosphatidyltransferase, EC 2.7.8.8
   CDP-1,2-diisopentadecanoylglycerol (13-methyl-tetradecanoyl, iso-C15) + L-serine → CMP + H+ + Phosphatidylserine (13-methyl-tetradecanoyl, iso-C15)  (cytosol)
   Genes: g.214943.CDS.1048

93. isopentadecanoyl-phosphatidylserine decarboxylase, EC 4.1.1.65
   H+ + Phosphatidylserine (13-methyl-tetradecanoyl, iso-C15) → CO2 + Phosphatidylethanolamine (13-methyl-tetradecanoyl, iso-C15)  (cytosol)
   Genes: g.214943.CDS.2193

94. isohexadecanoyl-glycerol-3-phosphate O-acyltransferase, EC 2.3.1.15
   Glycerol 3-phosphate + H+ + fa6coa,Iso-C16:0 CoA Isohexadecanoyl-CoA → 1-isohexadecanoyl-sn-glycerol 3-phosphate (14-methyl-pentadecanoyl, iso-C16) + CoA  (cytosol)
   Genes: g.214943.CDS.1771 or (g.214943.CDS.4618 and g.214943.CDS.1934)

95. isohexadecanoyl-1-acylglycerol-3-phosphate O-acyltransferase, EC 2.3.1.51
   1-isohexadecanoyl-sn-glycerol 3-phosphate (14-methyl-pentadecanoyl, iso-C16) + fa6coa,Iso-C16:0 CoA Isohexadecanoyl-CoA → CoA + H+ + 1,2-diisohexadecanoyl-sn-glycerol 3-phosphate (14-methyl-pentadecanoyl, iso-C16)  (cytosol)
   Genes: g.214943.CDS.1589 or g.214943.CDS.2477 or g.214943.CDS.2803

96. isohexadecanoyl-phosphatidate cytidylyltransferase, EC 2.7.7.41
   CTP + H+ + 1,2-diisohexadecanoyl-sn-glycerol 3-phosphate (14-methyl-pentadecanoyl, iso-C16) → CDP-1,2-diisohexadecanoylglycerol (14-methyl-pentadecanoyl, iso-C16) + Diphosphate  (cytosol)
   Genes: g.214943.CDS.2070 or g.214943.CDS.1820

97. isohexadecanoyl-CDPdiacylglycerolsn-glycerol-3-phosphate 3-phosphatidyltransferase, EC 2.7.8.5
   CDP-1,2-diisohexadecanoylglycerol (14-methyl-pentadecanoyl, iso-C16) + Glycerol 3-phosphate → CMP + H+ + Phosphatidylglycerophosphate (14-methylpentadecanoyl, iso-C16)  (cytosol)
   Genes: g.214943.CDS.543 or g.214943.CDS.2455

98. isohexadecanoyl-Phosphatidylglycerophosphate phosphohydrolase, EC 3.1.3.27
   H2O + Phosphatidylglycerophosphate (14-methylpentadecanoyl, iso-C16) → Phosphatidylglycerol (14-methylpentadecanoyl, iso-C16) + phosphate  (cytosol)
   Genes: g.214943.CDS.3413 or g.214943.CDS.34

99. isohexadecanoyl-CDPdiacylglycerol-serine O-phosphatidyltransferase, EC 2.7.8.8
   CDP-1,2-diisohexadecanoylglycerol (14-methyl-pentadecanoyl, iso-C16) + L-serine → CMP + H+ + Phosphatidylserine (14-methyl-pentadecanoyl, iso-C16)  (cytosol)
   Genes: g.214943.CDS.1048

100. isohexadecanoyl-phosphatidylserine decarboxylase, EC 4.1.1.65
   H+ + Phosphatidylserine (14-methyl-pentadecanoyl, iso-C16) → CO2 + Phosphatidylethanolamine (14-methyl-pentadecanoyl, iso-C16)  (cytosol)
   Genes: g.214943.CDS.2193

101. isoheptadecanoyl-glycerol-3-phosphate O-acyltransferase, EC 2.3.1.15
   Glycerol 3-phosphate + fa11coa, Iso-C17:0 CoA Isoheptadecanoyl-CoA → 1-isoheptadecanoyl-sn-glycerol 3-phosphate (15-methyl-hexadecanoyl, iso-C17) + CoA  (cytosol)
   Genes: g.214943.CDS.1771 or (g.214943.CDS.1934 and g.214943.CDS.4618)

102. isoheptadecanoyl-1-acylglycerol-3-phosphate O-acyltransferase, EC 2.3.1.51
   1-isoheptadecanoyl-sn-glycerol 3-phosphate (15-methyl-hexadecanoyl, iso-C17) + fa11coa, Iso-C17:0 CoA Isoheptadecanoyl-CoA → CoA + 1,2-diisoheptadecanoyl-sn-glycerol 3-phosphate (15-methyl-hexadecanoyl, iso-C17)  (cytosol)
   Genes: g.214943.CDS.2803 or g.214943.CDS.1589 or g.214943.CDS.2477

103. isoheptadecanoyl-phosphatidate cytidylyltransferase, EC 2.7.7.41
   CTP + H+ + 1,2-diisoheptadecanoyl-sn-glycerol 3-phosphate (15-methyl-hexadecanoyl, iso-C17) → CDP-1,2-diisoheptadecanoylglycerol (15-methyl-hexadecanoyl, iso-C17) + Diphosphate  (cytosol)
   Genes: g.214943.CDS.2070 or g.214943.CDS.1820

104. isoheptadecanoyl-CDPdiacylglycerolsn-glycerol-3-phosphate 3-phosphatidyltransferase, EC 2.7.8.5
   CDP-1,2-diisoheptadecanoylglycerol (15-methyl-hexadecanoyl, iso-C17) + Glycerol 3-phosphate → CMP + H+ + Phosphatidylglycerophosphate (15-methyl-hexadecanoyl, iso-C17)  (cytosol)
   Genes: g.214943.CDS.2455 or g.214943.CDS.543

105. isoheptadecanoyl-Phosphatidylglycerophosphate phosphohydrolase, EC 3.1.3.27
   H2O + Phosphatidylglycerophosphate (15-methyl-hexadecanoyl, iso-C17) → Phosphatidylglycerol (15-methyl-hexadecanoyl, iso-C17) + phosphate  (cytosol)
   Genes: g.214943.CDS.3413 or g.214943.CDS.34

106. isoheptadecanoyl-CDPdiacylglycerol-serine O-phosphatidyltransferase, EC 2.7.8.8
   CDP-1,2-diisoheptadecanoylglycerol (15-methyl-hexadecanoyl, iso-C17) + L-serine → CMP + H+ + Phosphatidylserine (15-methyl-hexadecanoyl, iso-C17)  (cytosol)
   Genes: g.214943.CDS.1048

107. isoheptadecanoyl-phosphatidylserine decarboxylase, EC 4.1.1.65
   H+ + Phosphatidylserine (15-methyl-hexadecanoyl, iso-C17) → CO2 + Phosphatidylethanolamine (15-methyl-hexadecanoyl, iso-C17)  (cytosol)
   Genes: g.214943.CDS.2193

108. Glycerol-3-Phosphate Dehydrogenase (NAD), EC 1.1.1.94
   Glycerol 3-phosphate + NAD+ ⇌ Dihydroxyacetone phosphate + H+ + NADH  (cytosol)
   Genes: g.214943.CDS.2970 or g.214943.CDS.2970

109. Alkaline Phosphatase, EC 3.1.3.1
   Dihydroxyacetone phosphate + H2O → glycerone + phosphate  (cytosol)
   Genes: g.214943.CDS.2930 or g.214943.CDS.1754 or g.214943.CDS.1871

Subsystem: Glycerophospholipid metabolism